Oxalate degradation in Herminiimonas arsenicoxydans

Class: Metabolic intermediate degradation. Proteins placed by automatic annotation (unreviewed entries).

Sub-pathway: CO(2) and formate from oxalate
Step 1 of 2: formyl-CoA transferase (EC 2.8.3.16). Genes: frc1 (HEAR0354, A4G241), frc2 (HEAR0355, A4G242)
  formyl-CoA + oxalate = oxalyl-CoA + formate [RHEA:16545]
